Oxidative phosphorylation - Erwinia tracheiphila
KEGG pathway etp00190
Organism: Erwinia tracheiphila (Prokaryotes > Bacteria > Enterobacteria > Erwinia)
Derived from the reference map by orthology, which does not show that the pathway is active here.
Only part of this genome's gene assignments is listed here.
Class: Metabolism > Energy metabolism

## Reactions
  Succinate + Quinone => Fumarate + Hydroquinone. Quinone + Succinate <=> Hydroquinone + Fumarate (R02164, EC 1.3.5.1). Catalysed by succinate dehydrogenase flavoprotein subunit: sdhA (LU633_08965); succinate dehydrogenase iron-sulfur subunit: LU633_08970; succinate dehydrogenase cytochrome b subunit: sdhC (LU633_08955); succinate dehydrogenase membrane anchor subunit: sdhD (LU633_08960); succinate dehydrogenase flavoprotein subunit: frdA (LU633_21980); succinate dehydrogenase iron-sulfur subunit: LU633_21985; succinate dehydrogenase subunit C: frdC (LU633_21990); succinate dehydrogenase subunit D: frdD (LU633_21995).
  Ubiquinone + NADH + H+ => Ubiquinol + NAD+. Ubiquinone + NADH + H+ + 4 H+ <=> Ubiquinol + NAD+ + 4 H+ (R11945, EC 7.1.1.2). Catalysed by NADH-quinone oxidoreductase subunit A: LU633_17390; NADH-quinone oxidoreductase subunit B: LU633_17385; NADH-quinone oxidoreductase subunit E: nuoE (LU633_17375); NADH-quinone oxidoreductase subunit F: nuoF (LU633_17370); NADH-quinone oxidoreductase subunit G: nuoG (LU633_17365); NADH-quinone oxidoreductase subunit H: nuoH (LU633_17360); NADH-quinone oxidoreductase subunit I: nuoI (LU633_17355); NADH-quinone oxidoreductase subunit J: nuoJ (LU633_17350); NADH-quinone oxidoreductase subunit K: nuoK (LU633_17345); NADH-quinone oxidoreductase subunit L: nuoL (LU633_17340); NADH-quinone oxidoreductase subunit M: nuoM (LU633_17335); NADH-quinone oxidoreductase subunit N: nuoN (LU633_17330); NADH-quinone oxidoreductase subunit C/D: nuoC (LU633_17380).

## Other genes on the map
  cydX (LU633_09010): cytochrome bd-I oxidase subunit CydX [K00424; EC 7.1.1.7]
  cydA (LU633_09000): cytochrome ubiquinol oxidase subunit I [K00425; EC 7.1.1.7]
  cydB (LU633_09005): cytochrome d ubiquinol oxidase subunit II [K00426; EC 7.1.1.7]
  ppk1 (LU633_17090): polyphosphate kinase 1 [K00937; EC 2.7.4.1]
  ppa (LU633_21785): inorganic diphosphatase [K01507; EC 3.6.1.1]
  atpB (LU633_25440): F-type H+-transporting ATPase subunit a [K02108]
  atpF (LU633_25430): F-type H+-transporting ATPase subunit b [K02109]
  atpE (LU633_25435): F-type H+-transporting ATPase subunit c [K02110]
  atpA (LU633_25420): F0F1 ATP synthase subunit alpha [K02111; EC 7.1.2.2, 7.2.2.1]
  atpD (LU633_25410): F0F1 ATP synthase subunit beta [K02112; EC 7.1.2.2, 7.2.2.1]
  atpH (LU633_25425): F-type H+-transporting ATPase subunit delta [K02113]
  atpC (LU633_25405): F-type H+-transporting ATPase subunit epsilon [K02114]
  atpG (LU633_25415): F-type H+-transporting ATPase subunit gamma [K02115]
  cyoE (LU633_22450): heme o synthase [K02257; EC 2.5.1.141]
  cyoA (LU633_22430): cytochrome o ubiquinol oxidase subunit II [K02297; EC 7.1.1.3]
  cyoB (LU633_22435): cytochrome o ubiquinol oxidase subunit I [K02298; EC 7.1.1.3]
  LU633_10075: NAD(P)\/FAD-dependent oxidoreductase [K03885; EC 1.6.5.9]

## Modules complete in this genome
  Fumarate reductase, prokaryotes (M00150)
  Cytochrome bd ubiquinol oxidase (M00153)
  NADH:quinone oxidoreductase, prokaryotes (M00144)
  Succinate dehydrogenase, prokaryotes (M00149)
  F-type ATPase, prokaryotes and chloroplasts (M00157)
